Peptidoglycan biosynthesis in Sinobacterium caligoides

Class: Cell wall biogenesis. Proteins placed by automatic annotation (unreviewed entries).

Member: D-alanine--D-alanine ligase (EC 6.3.2.4). Genes: ddl (EDC56_3922, A0A3N2D4S7)
  2 D-alanine + ATP = D-alanyl-D-alanine + ADP + phosphate + H(+) [RHEA:11224]
Member: UDP-N-acetylmuramate dehydrogenase (EC 1.3.1.98). Genes: murB (EDC56_2926, A0A3N2DKF5)
  UDP-N-acetyl-alpha-D-muramate + NADP(+) = UDP-N-acetyl-3-O-(1-carboxyvinyl)-alpha-D-glucosamine + NADPH + H(+) [RHEA:12248]
Member: glutamate racemase (EC 5.1.1.3). Genes: murI (EDC56_1691, A0A3N2DNJ9)
  L-glutamate = D-glutamate [RHEA:12813]
Member: UDP-N-acetylmuramoyl-L-alanine--D-glutamate ligase (EC 6.3.2.9). Genes: murD (EDC56_3926, A0A3N2D4U4)
  UDP-N-acetyl-alpha-D-muramoyl-L-alanine + D-glutamate + ATP = UDP-N-acetyl-alpha-D-muramoyl-L-alanyl-D-glutamate + ADP + phosphate + H(+) [RHEA:16429]
Member: UDP-N-acetylglucosamine 1-carboxyvinyltransferase (EC 2.5.1.7). Genes: murA (EDC56_0014, A0A3N2E2A4)
  phosphoenolpyruvate + UDP-N-acetyl-alpha-D-glucosamine = UDP-N-acetyl-3-O-(1-carboxyvinyl)-alpha-D-glucosamine + phosphate [RHEA:18681]
Member: UDP-N-acetylmuramate--L-alanine ligase (EC 6.3.2.8). Genes: murC (EDC56_3923, A0A3N2D4S8)
  UDP-N-acetyl-alpha-D-muramate + L-alanine + ATP = UDP-N-acetyl-alpha-D-muramoyl-L-alanine + ADP + phosphate + H(+) [RHEA:23372]
Member: UDP-N-acetylmuramoyl-L-alanyl-D-glutamate--2,6-diaminopimelate ligase (EC 6.3.2.13). Genes: murE (EDC56_3929, A0A3N2D4Q8)
  UDP-N-acetyl-alpha-D-muramoyl-L-alanyl-D-glutamate + meso-2,6-diaminopimelate + ATP = UDP-N-acetyl-alpha-D-muramoyl-L-alanyl-gamma-D-glutamyl-meso-2,6-diaminopimelate + ADP + phosphate + H(+) [RHEA:23676]
Member: peptidoglycan glycosyltransferase (EC 2.4.99.28). Genes: ftsW (EDC56_3925, A0A3N2D531), EDC56_3040 (A0A3N2DG80), mrdB (EDC56_1810, A0A3N2DNX5), EDC56_2407 (A0A3N2DQ67), mtgA (EDC56_2344, A0A3N2DRG7)
  [GlcNAc-(1->4)-Mur2Ac(oyl-L-Ala-gamma-D-Glu-L-Lys-D-Ala-D-Ala)](n)-di-trans,octa-cis-undecaprenyl diphosphate + beta-D-GlcNAc-(1->4)-Mur2Ac(oyl-L-Ala-gamma-D-Glu-L-Lys-D-Ala-D-Ala)-di-trans,octa-cis-undecaprenyl diphosphate = [GlcNAc-(1->4)-Mur2Ac(oyl-L-Ala-gamma-D-Glu-L-Lys-D-Ala-D-Ala)](n+1)-di-trans,octa-cis-undecaprenyl diphosphate + di-trans,octa-cis-undecaprenyl diphosphate + H(+) [RHEA:23708]
Member: UDP-N-acetylmuramoyl-tripeptide--D-alanyl-D-alanine ligase (EC 6.3.2.10). Genes: murF (EDC56_3928, A0A3N2D4Q6)
  D-alanyl-D-alanine + UDP-N-acetyl-alpha-D-muramoyl-L-alanyl-gamma-D-glutamyl-meso-2,6-diaminopimelate + ATP = UDP-N-acetyl-alpha-D-muramoyl-L-alanyl-gamma-D-glutamyl-meso-2,6-diaminopimeloyl-D-alanyl-D-alanine + ADP + phosphate + H(+) [RHEA:28374]
Member: phospho-N-acetylmuramoyl-pentapeptide-transferase (EC 2.7.8.13). Genes: mraY (EDC56_3927, A0A3N2D5L9)
  UDP-N-acetyl-alpha-D-muramoyl-L-alanyl-gamma-D-glutamyl-meso-2,6-diaminopimeloyl-D-alanyl-D-alanine + di-trans,octa-cis-undecaprenyl phosphate = di-trans,octa-cis-undecaprenyl diphospho-N-acetyl-alpha-D-muramoyl-L-alanyl-D-glutamyl-meso-2,6-diaminopimeloyl-D-alanyl-D-alanine + UMP [RHEA:28386]
Member: undecaprenyldiphospho-muramoylpentapeptide beta-N-acetylglucosaminyltransferase (EC 2.4.1.227). Genes: murG (EDC56_3924, A0A3N2D4T0)
  di-trans,octa-cis-undecaprenyl diphospho-N-acetyl-alpha-D-muramoyl-L-alanyl-D-glutamyl-meso-2,6-diaminopimeloyl-D-alanyl-D-alanine + UDP-N-acetyl-alpha-D-glucosamine = di-trans,octa-cis-undecaprenyl diphospho-[N-acetyl-alpha-D-glucosaminyl-(1->4)]-N-acetyl-alpha-D-muramoyl-L-alanyl-D-glutamyl-meso-2,6-diaminopimeloyl-D-alanyl-D-alanine + UDP + H(+) [RHEA:31227]
Other members. Genes: ftsI (EDC56_3930, A0A3N2D4R4), murJ (EDC56_3896, A0A3N2D4S2), EDC56_1807 (A0A3N2DNH7), mrdA (EDC56_1811, A0A3N2DNL0)
